Vesicle trafficking > post-Golgi trafficking > vesicle tethering > GARP/EARP complexes > component VPS53/HIT1
Asparagus officinalis, MapMan bin assignment (PLAZA 5.0)

Identifier: 22.3.4.8.3
Parent bin: Vesicle trafficking > post-Golgi trafficking > vesicle tethering > GARP/EARP complexes

Genes assigned to this bin (1):
- evm.TU.AsparagusV1_07.3477.V1.1
